Path2Models BMID000000140833: Riboflavin metabolism
Organism: Populus trichocarpa
8 reactions and 10 genes.
The model assigns no subsystems; reactions are grouped by the KEGG pathway of their KEGG reaction, so a group may be only a fragment of its pathway. Arrows are two-way because the pipeline did not curate directions.

1. ATP:riboflavin 5'-phosphotransferase, EC 2.7.1.26
   H(+) + flavin mononucleotide + ADP <=> riboflavin + ATP  (intracellular)
   Genes: POPTR_714599 or POPTR_798665
   KEGG R00549

2. 6,7-Dimethyl-8-(1-D-ribityl)lumazine:6,7-dimethyl-8-(1-D-ribityl)lumazine 2,3-butanediyltransferase, EC 2.5.1.9
   H(+) + riboflavin + 5-amino-6-(D-ribitylamino)uracil <=> H(+) + 2 6,7-dimethyl-8-(1-D-ribityl)lumazine  (intracellular)
   Genes: POPTR_265187 or POPTR_270503
   KEGG R00066

3. 5-amino-6-(D-ribitylamino)uracil butanedionetransferase, EC 2.5.1.78, 2.5.1.9
   H(+) + 6,7-dimethyl-8-(1-D-ribityl)lumazine + 2 H2O + phosphate <=> H(+) + 1-deoxy-L-glycero-tetrulose 4-phosphate + 5-amino-6-(D-ribitylamino)uracil  (intracellular)
   Genes: POPTR_216020 or POPTR_585046
   KEGG R04457

4. D-ribulose 5-phosphate formate-lyase (L-3,4-dihydroxybutan-2-one 4-phosphate-forming), EC 4.1.99.12
   H(+) + 1-deoxy-L-glycero-tetrulose 4-phosphate + formate <=> D-ribulose 5-phosphate(2-)  (intracellular)
   Genes: POPTR_1069506 or POPTR_172824 or POPTR_217377
   KEGG R07281

5. CTP:riboflavin 5'-phosphotransferase, EC 2.7.1.161
   H(+) + CDP + flavin mononucleotide <=> riboflavin + CTP(3-)  (intracellular)
   Genes: POPTR_714599 or POPTR_798665
   KEGG R08574

6. GTP 7,8-8,9-dihydrolase (diphosphate-forming), EC 3.5.4.25
   3 H2O + GTP <=> 2 H(+) + diphosphate(3-) + formate + 2,5-diamino-4-hydroxy-6-(5-phosphonatoribosylamino)pyrimidine(3-)  (intracellular)
   Genes: POPTR_1069506 or POPTR_172824 or POPTR_217377
   KEGG R00425

7. 2,5-Diamino-6-hydroxy-4-(5-phosphoribosylamino)-pyrimidine 2-aminohydrolase, EC 3.5.4.26
   H(+) + H2O + 2,5-diamino-4-hydroxy-6-(5-phosphonatoribosylamino)pyrimidine(3-) <=> NH4(+) + 5-amino-6-(5-phospho-D-ribosylamino)uracil  (intracellular)
   Genes: POPTR_1072288
   KEGG R03459

8. 5-amino-6-(5-phosphoribitylamino)uracil:NADP+ 1'-oxidoreductase, EC 1.1.1.193
   H(+) + 5-amino-6-(5-phospho-D-ribosylamino)uracil + NADPH <=> 5-amino-6-(5-phospho-D-ribitylamino)uracil + NADP(+)  (intracellular)
   Genes: POPTR_1072288
   KEGG R03458